Organism: Naumannella halotolerans. Proteins placed by automatic annotation (unreviewed entries).

Sub-pathway: D-glyceraldehyde 3-phosphate and acetaldehyde from 2-deoxy-alpha-D-ribose 1-phosphate
Step 2 of 2: deoxyribose-phosphate aldolase (EC 4.1.2.4). Genes: deoC (CLV29_2220, A0A4V3ENP6)
  2-deoxy-D-ribose 5-phosphate = D-glyceraldehyde 3-phosphate + acetaldehyde [RHEA:12821]

Pathway: 2-deoxy-D-ribose 1-phosphate degradation (carbohydrate degradation) in Naumannella halotolerans.
